Ubiquinone biosynthesis in Eremothecium sinecaudum

Class: Cofactor biosynthesis. Proteins placed by automatic annotation (unreviewed entries).

Member: 2-methoxy-6-polyprenyl-1,4-benzoquinol methylase (EC 2.1.1.201). Genes: COQ5 (AW171_hschr42162, A0A0X8HQT7)
  a 2-methoxy-6-(all-trans-polyprenyl)benzene-1,4-diol + S-adenosyl-L-methionine = a 5-methoxy-2-methyl-3-(all-trans-polyprenyl)benzene-1,4-diol + S-adenosyl-L-homocysteine + H(+) [RHEA:28286]
Member: 3-demethylubiquinol 3-O-methyltransferase (EC 2.1.1.64); polyprenyldihydroxybenzoate methyltransferase (EC 2.1.1.114). Genes: COQ3 (AW171_hschr221, A0A109UW04)
  a 3-demethylubiquinol + S-adenosyl-L-methionine = a ubiquinol + S-adenosyl-L-homocysteine + H(+) [RHEA:44380]
  a 3-demethylubiquinone + S-adenosyl-L-methionine = a ubiquinone + S-adenosyl-L-homocysteine [RHEA:81215]
  a 3,4-dihydroxy-5-(all-trans-polyprenyl)benzoate + S-adenosyl-L-methionine = a 4-hydroxy-3-methoxy-5-(all-trans-polyprenyl)benzoate + S-adenosyl-L-homocysteine + H(+) [RHEA:44452]
Member: 4-hydroxybenzoate polyprenyltransferase (EC 2.5.1.39). Genes: COQ2 (AW171_hschr84605, A0A0X8HVM1)
  an all-trans-polyprenyl diphosphate + 4-hydroxybenzoate = a 4-hydroxy-3-(all-trans-polyprenyl)benzoate + diphosphate [RHEA:44504]
Member: 3-demethoxyubiquinol 3-hydroxylase (EC 1.14.99.60). Genes: COQ7 (AW171_hschr74045, A0A120K2M9)
  a 5-methoxy-2-methyl-3-(all-trans-polyprenyl)benzene-1,4-diol + AH2 + O2 = a 3-demethylubiquinol + A + H2O [RHEA:50908]
Member: 4-hydroxy-3-methoxy-5-polyprenylbenzoate decarboxylase (EC 4.1.1.130). Genes: COQ4 (AW171_hschr53039, A0A109UZE0)
  a 4-hydroxy-3-methoxy-5-(all-trans-polyprenyl)benzoate + H(+) = a 2-methoxy-6-(all-trans-polyprenyl)phenol + CO2 [RHEA:81179]
Member: 4-hydroxy-3-polyprenylbenzoate 5-hydroxylase (EC 1.14.15.45); 2-methoxy-6-polyprenylphenol 4-hydroxylase (EC 1.14.15.46). Genes: COQ6 (AW171_hschr31403, A0A120K1N2)
  a 4-hydroxy-3-(all-trans-polyprenyl)benzoate + 2 reduced [2Fe-2S]-[ferredoxin] + O2 + 2 H(+) = a 3,4-dihydroxy-5-(all-trans-polyprenyl)benzoate + 2 oxidized [2Fe-2S]-[ferredoxin] + H2O [RHEA:81195]
  a 2-methoxy-6-(all-trans-polyprenyl)phenol + 2 reduced [2Fe-2S]-[ferredoxin] + O2 + 2 H(+) = a 2-methoxy-6-(all-trans-polyprenyl)benzene-1,4-diol + 2 oxidized [2Fe-2S]-[ferredoxin] + H2O [RHEA:81183]
Other members. Genes: AW171_hschr74058 (A0A120K2N0)
